Hexose metabolism in Tropicimonas sediminicola

Class: Carbohydrate metabolism. Proteins placed by automatic annotation (unreviewed entries).

Member: aldose 1-epimerase (EC 5.1.3.3). Genes: SAMN05421757_101594 (A0A239D155)
  alpha-D-glucose = beta-D-glucose [RHEA:10264]
